Organism: Triticum turgidum
Source: MapMan bin assignment (PLAZA 5.0)

Genes assigned to this bin (1):
- TRITD7Av1G122500

MapMan bin: Photosynthesis > photophosphorylation > cyclic electron flow > PGR5-PGRL1 complex > component PGR5
Identifier: 1.1.6.1.1
Parent bin: Photosynthesis > photophosphorylation > cyclic electron flow > PGR5-PGRL1 complex
